Type III secretion system in Frondihabitans PAMC 28766 SR6

Genome GCF_001577365.1 (Actinomycetota); 4 of 37 orthologous groups present.

- FlgN, Flagellar biosynthesis/type III secretory pathway chaperone FlgN (COG3418): AX769_RS05465 (WP_066276823.1, 162 aa)
- SctL, Flagellar biosynthesis/Type III secretion system stator protein FliH/YscL/OrgB/HrpE, SctL family (COG1317): AX769_RS05525 (WP_082763508.1, 214 aa)
- SctN, Flagellar biosynthesis/Type III secretion system ATPase FliI/YscN/InvC/EscN, SctN family (COG1157): AX769_RS05530 (WP_066276859.1, 444 aa)
- SctQ, Flagellar biosynthesis/Type III secretion system protein FliN/YscQ/SpaO/HrcQ, SctQ family (COG1886): AX769_RS05575 (WP_066276877.1, 229 aa)
Not found in this genome: MltE (COG0741), LcrH (COG6021), LcrQ (COG6030), SctA (COG6009), SctB (COG6010), SctD (COG6011), SctE (COG5613), SctF (COG6012), SctG (COG3126), SctI (COG6013), SctJ (COG4669), SctK (COG6014), SctO (COG6015), SctP (COG6016), SctR (COG4790), SctS (COG4794), SctT (COG4791), SctU (COG4792), SctV (COG4789), SctW (COG6017), SycN (COG6023), TyeA (COG6024), YlqH (COG2257), YopE (COG6025), YopH (COG5599), YopM (COG4886), YopP (COG6026), YopR (COG6028), YopT (COG6029), YscB (COG6020), YscE (COG6019), YscG (COG6018), YscX (COG6022)
